Organism: Oryza sativa Kitaake
Source: MapMan bin assignment (PLAZA 5.0)

Genes assigned to this bin (1):
- OsKitaake01g482100

MapMan bin: Protein homeostasis > ubiquitin-proteasome system > ubiquitin-fold protein conjugation > UFM conjugation > ubiquitin-fold protein (UFM)
Identifier: 19.2.2.6.1
Parent bin: Protein homeostasis > ubiquitin-proteasome system > ubiquitin-fold protein conjugation > UFM conjugation
